Membrane Lipid Metabolism in Azorhizobium caulinodans ORS 571
Subsystem of EMBL GEMs Azorhizobium caulinodans ORS 571, a genome-scale metabolic model of Azorhizobium caulinodans ORS 571. It holds 52 reactions and 35 genes.
The model file names no subsystems; reactions are grouped by the subsystem or pathway that their identifiers have in BiGG, VMH, KEGG or MetaCyc, so a group may be only a fragment of its pathway.

1. Acyl-CoA dehydrogenase (butanoyl-CoA), EC 1.3.99.3
   Butanoyl-CoA + FAD <=> Crotonoyl-CoA + FADH2  (cytosol)
   Genes: WP_012169107.1 or WP_012171400.1 or WP_012171401.1 or WP_012171498.1 or WP_012171711.1

2. 3-hydroxyacyl-CoA dehydratase (3-hydroxybutanoyl-CoA), EC 4.2.1.55
   (S)-3-Hydroxybutanoyl-CoA <=> Crotonoyl-CoA + H2O  (cytosol)
   Genes: WP_012169333.1 or WP_012170336.1 or WP_012170714.1 or WP_012171027.1 or WP_012171397.1 or WP_043878907.1

3. Acyl-CoA dehydrogenase (hexanoyl-CoA), EC 1.3.99.3
   FAD + Hexanoyl-CoA (n-C6:0CoA) <=> FADH2 + Trans-Hex-2-enoyl-CoA  (cytosol)
   Genes: WP_012169107.1 or WP_012171400.1 or WP_012171401.1 or WP_012171498.1 or WP_012171711.1

4. 3-hydroxyacyl-CoA dehydratase (3-hydroxyhexanoyl-CoA), EC 4.2.1.74
   (S)-3-Hydroxyhexanoyl-CoA <=> H2O + Trans-Hex-2-enoyl-CoA  (cytosol)
   Genes: WP_012169333.1 or WP_012170059.1 or WP_012170714.1 or WP_012171027.1 or WP_043878907.1

5. Acyl-CoA dehydrogenase (octanoyl-CoA), EC 1.3.99.3
   FAD + Octanoyl-CoA (n-C8:0CoA) <=> FADH2 + Trans-Oct-2-enoyl-CoA  (cytosol)
   Genes: WP_012169107.1 or WP_012171400.1 or WP_012171401.1 or WP_012171498.1 or WP_012171711.1

6. 3-hydroxyacyl-CoA dehydratase (3-hydroxyoctanoyl-CoA), EC 4.2.1.74
   (S)-3-Hydroxyoctanoyl-CoA <=> H2O + Trans-Oct-2-enoyl-CoA  (cytosol)
   Genes: WP_012169333.1 or WP_012170059.1 or WP_012170714.1 or WP_012171027.1 or WP_043878907.1

7. Acyl-CoA dehydrogenase (decanoyl-CoA), EC 1.3.99.3
   Decanoyl-CoA (n-C10:0CoA) + FAD <=> Trans-Dec-2-enoyl-CoA + FADH2  (cytosol)
   Genes: WP_012169107.1 or WP_012171400.1 or WP_012171401.1 or WP_012171498.1 or WP_012171711.1

8. 3-hydroxyacyl-CoA dehydratase (3-hydroxydecanoyl-CoA), EC 4.2.1.74
   (S)-3-Hydroxydecanoyl-CoA <=> Trans-Dec-2-enoyl-CoA + H2O  (cytosol)
   Genes: WP_012169333.1 or WP_012170059.1 or WP_012170714.1 or WP_012171027.1 or WP_043878907.1

9. Acyl-CoA dehydrogenase (dodecanoyl-CoA), EC 1.3.99.3
   Dodecanoyl-CoA (n-C12:0CoA) + FAD => Trans-Dodec-2-enoyl-CoA + FADH2  (cytosol)
   Genes: WP_012169107.1 or WP_012171400.1 or WP_012171401.1 or WP_012171498.1 or WP_012171711.1

10. 3-hydroxyacyl-CoA dehydratase (3-hydroxydodecanoyl-CoA), EC 4.2.1.74
   (S)-3-Hydroxydodecanoyl-CoA <=> Trans-Dodec-2-enoyl-CoA + H2O  (cytosol)
   Genes: WP_012169333.1 or WP_012170714.1 or WP_012171027.1 or WP_043878907.1

11. Acyl-CoA dehydrogenase (tetradecanoyl-CoA), EC 1.3.99.3
   FAD + Tetradecanoyl-CoA (n-C14:0CoA) <=> FADH2 + Trans-Tetradec-2-enoyl-CoA  (cytosol)
   Genes: WP_012169107.1 or WP_012171400.1 or WP_012171401.1 or WP_012171498.1 or WP_012171711.1

12. 3-cis-2-trans-enoyl-CoA isomerase, EC 5.3.3.8
   Tetradecenoyl-CoA (n-C14:1CoA) <=> Trans-Tetradec-2-enoyl-CoA  (cytosol)
   Genes: WP_012169845.1 or WP_012170714.1 or WP_012171027.1 or WP_043878907.1

13. 3-hydroxyacyl-CoA dehydratase (3-hydroxytetradecanoyl-CoA), EC 4.2.1.74
   (S)-3-Hydroxytetradecanoyl-CoA <=> H2O + Trans-Tetradec-2-enoyl-CoA  (cytosol)
   Genes: WP_012169333.1 or WP_012170059.1 or WP_012170714.1 or WP_012171027.1 or WP_043878907.1

14. Acyl-CoA dehydrogenase (octadecanoyl-CoA)
   FAD + Stearoyl-CoA (n-C18:0CoA) <=> FADH2 + Trans-Octadec-2-enoyl-CoA  (cytosol)
   Genes: WP_012169107.1 or WP_012171400.1 or WP_012171401.1 or WP_012171498.1 or WP_012171711.1

15. 3-cis-2-trans-enoyl-CoA isomerase, EC 5.3.3.8
   Octadecenoyl-CoA (n-C18:1CoA) <=> Trans-Octadec-2-enoyl-CoA  (cytosol)
   Genes: WP_012169845.1 or WP_012170714.1 or WP_012171027.1 or WP_043878907.1

16. 3-hydroxyacyl-CoA dehydratase (3-hydroxyoctadecanoyl-CoA), EC 4.2.1.134
   (S)-3-Hydroxyoctadecanoyl-CoA <=> H2O + Trans-Octadec-2-enoyl-CoA  (cytosol)
   Genes: WP_012170714.1 or WP_012171027.1 or WP_043878907.1

17. 3-cis-2-trans-enoyl-CoA isomerase, EC 5.3.3.8
   Hexadecenoyl-CoA (n-C16:1CoA) <=> Trans-Hexadec-2-enoyl-CoA  (cytosol)
   Genes: WP_012169845.1 or WP_012170714.1 or WP_012171027.1 or WP_043878907.1

18. Acyl-CoA dehydrogenase (hexadecanoyl-CoA), EC 1.3.99.3
   FAD + Palmitoyl-CoA (n-C16:0CoA) <=> FADH2 + Trans-Hexadec-2-enoyl-CoA  (cytosol)
   Genes: WP_012169107.1 or WP_012171400.1 or WP_012171401.1 or WP_012171498.1 or WP_012171711.1

19. 3-hydroxyacyl-CoA dehydratase (3-hydroxyhexadecanoyl-CoA), EC 4.2.1.74
   (S)-3-Hydroxyhexadecanoyl-CoA <=> H2O + Trans-Hexadec-2-enoyl-CoA  (cytosol)
   Genes: WP_012169333.1 or WP_012170059.1 or WP_012170714.1 or WP_012171027.1 or WP_043878907.1

20. Acetyl-CoA C-acetyltransferase, EC 2.3.1.9
   2 Acetyl-CoA <=> Acetoacetyl-CoA + CoA  (cytosol)
   Genes: WP_012168837.1 or WP_012169527.1 or WP_012171399.1 or WP_012173054.1 or WP_043879632.1

21. 3-hydroxyacyl-CoA dehydrogenase (acetoacetyl-CoA), EC 1.1.1.35
   Acetoacetyl-CoA + H+ + NADH <=> (S)-3-Hydroxybutanoyl-CoA + NAD+  (cytosol)
   Genes: WP_012170864.1 or WP_012173183.1

22. 3-hydroxyacyl-CoA dehydrogenase (acetoacetyl-CoA), EC 1.1.1.35
   (S)-3-Hydroxybutanoyl-CoA + NAD+ => Acetoacetyl-CoA + H+ + NADH  (cytosol)
   Genes: WP_012169464.1 or WP_012169845.1 or WP_012171397.1

23. 3-ketoacyl-CoA thiolase, EC 2.3.1.9
   Acetoacetyl-CoA + CoA => 2 Acetyl-CoA  (cytosol)
   Genes: WP_012171496.1

24. Acetyl-CoA C-acyltransferase (butanoyl-CoA) (r), EC 2.3.1.9
   Acetyl-CoA + Butanoyl-CoA <=> 3-Oxohexanoyl-CoA + CoA  (cytosol)
   Genes: WP_012171496.1 or WP_043879632.1

25. 3-hydroxyacyl-CoA dehydrogenase (3-oxohexanoyl-CoA), EC 1.1.1.35
   3-Oxohexanoyl-CoA + H+ + NADH <=> (S)-3-Hydroxyhexanoyl-CoA + NAD+  (cytosol)
   Genes: WP_012170864.1 or WP_012171497.1 or WP_012173183.1

26. 3-hydroxyacyl-CoA dehydrogenase (3-oxohexanoyl-CoA), EC 1.1.1.35
   (S)-3-Hydroxyhexanoyl-CoA + NAD+ => 3-Oxohexanoyl-CoA + H+ + NADH  (cytosol)
   Genes: WP_012169464.1 or WP_012169845.1

27. Acetyl-CoA C-acyltransferase (hexanoyl-CoA) (r), EC 2.3.1.9
   Acetyl-CoA + Hexanoyl-CoA (n-C6:0CoA) <=> 3-Oxooctanoyl-CoA + CoA  (cytosol)
   Genes: WP_012171496.1

28. 3-hydroxyacyl-CoA dehydrogenase (3-oxooctanoyl-CoA), EC 1.1.1.35
   3-Oxooctanoyl-CoA + H+ + NADH <=> (S)-3-Hydroxyoctanoyl-CoA + NAD+  (cytosol)
   Genes: WP_012170864.1 or WP_012171497.1 or WP_012173183.1

29. 3-hydroxyacyl-CoA dehydrogenase (3-oxooctanoyl-CoA), EC 1.1.1.35
   (S)-3-Hydroxyoctanoyl-CoA + NAD+ => 3-Oxooctanoyl-CoA + H+ + NADH  (cytosol)
   Genes: WP_012169464.1 or WP_012169845.1

30. Acetyl-CoA C-acyltransferase (octanoyl-CoA) (r), EC 2.3.1.9
   Acetyl-CoA + Octanoyl-CoA (n-C8:0CoA) <=> 3-Oxodecanoyl-CoA + CoA  (cytosol)
   Genes: WP_012171496.1

31. 3-hydroxyacyl-CoA dehydrogenase (3-oxodecanoyl-CoA), EC 1.1.1.35
   3-Oxodecanoyl-CoA + H+ + NADH <=> (S)-3-Hydroxydecanoyl-CoA + NAD+  (cytosol)
   Genes: WP_012170864.1 or WP_012171497.1 or WP_012173183.1

32. 3-hydroxyacyl-CoA dehydrogenase (3-oxodecanoyl-CoA), EC 1.1.1.35
   (S)-3-Hydroxydecanoyl-CoA + NAD+ => 3-Oxodecanoyl-CoA + H+ + NADH  (cytosol)
   Genes: WP_012169464.1 or WP_012169845.1

33. Acetyl-CoA C-acyltransferase (tetradecanoyl-CoA) (r), EC 2.3.1.9
   Acetyl-CoA + Tetradecanoyl-CoA (n-C14:0CoA) <=> 3-Oxohexadecanoyl-CoA + CoA  (cytosol)
   Genes: WP_012171496.1

34. 3-hydroxyacyl-CoA dehydrogenase (3-oxohexadecanoyl-CoA), EC 1.1.1.35
   3-Oxohexadecanoyl-CoA + H+ + NADH <=> (S)-3-Hydroxyhexadecanoyl-CoA + NAD+  (cytosol)
   Genes: WP_012170864.1 or WP_012171497.1 or WP_012173183.1

35. 3-hydroxyacyl-CoA dehydrogenase (3-oxohexadecanoyl-CoA), EC 1.1.1.35
   (S)-3-Hydroxyhexadecanoyl-CoA + NAD+ => 3-Oxohexadecanoyl-CoA + H+ + NADH  (cytosol)
   Genes: WP_012169464.1 or WP_012169845.1

36. Acetyl-CoA acyltransferase (hexadecanoyl-CoA), (r)
   3-Oxooctadecanoyl-CoA + CoA <=> Acetyl-CoA + Palmitoyl-CoA (n-C16:0CoA)  (cytosol)

37. Acetyl-CoA carboxylase, EC 6.4.1.2
   Acetyl-CoA + ATP + Bicarbonate => ADP + H+ + Malonyl-CoA + Phosphate  (cytosol)
   Genes: WP_012169555.1 and WP_012171598.1 and WP_012171599.1 and WP_012171838.1

38. Malonyl-CoA-ACP transacylase, EC 2.3.1.86
   Acyl carrier protein + Malonyl-CoA <=> CoA + Malonyl-[acyl-carrier protein]  (cytosol)
   Genes: WP_012172832.1

39. Fatty acid biosynthesis (n-C12:0)
   Acetoacetyl-ACP + 14 H+ + 4 Malonyl-[acyl-carrier protein] + 10 NADPH => 4 Acyl carrier protein + 4 CO2 + Dodecanoyl-ACP (n-C12:0ACP) + 5 H2O + 10 NADP+  (cytosol)
   Genes: (WP_012170282.1 and WP_012172833.1 and WP_012172835.1 and WP_043879825.1) or (WP_012170282.1 and WP_012172833.1 and WP_012173162.1 and WP_043879825.1)

40. Acetyl-CoA ACP transacylase, EC 2.3.1.86
   Acyl carrier protein + Acetyl-CoA <=> Acetyl-ACP + CoA  (cytosol)
   Genes: WP_012172835.1 or WP_012173162.1 or WP_043880257.1 or (WP_012172834.1 and WP_043880257.1)

41. Beta-ketoacyl-ACP synthase, EC 2.3.1.86
   Acetyl-ACP + H+ + Malonyl-[acyl-carrier protein] => Acyl carrier protein + Acetoacetyl-ACP + CO2  (cytosol)
   Genes: WP_012172835.1 or WP_012173162.1 or WP_043880257.1

42. Fatty acid biosynthesis (n-C14:0)
   Acetoacetyl-ACP + 17 H+ + 5 Malonyl-[acyl-carrier protein] + 12 NADPH => 5 Acyl carrier protein + 5 CO2 + 6 H2O + Myristoyl-ACP (n-C14:0ACP) + 12 NADP+  (cytosol)
   Genes: (WP_012170282.1 and WP_012172833.1 and WP_012172835.1 and WP_043879825.1) or (WP_012170282.1 and WP_012172833.1 and WP_012173162.1 and WP_043879825.1)

43. Fatty acid biosynthesis (n-C16:0)
   Acetoacetyl-ACP + 20 H+ + 6 Malonyl-[acyl-carrier protein] + 14 NADPH => 6 Acyl carrier protein + 6 CO2 + 7 H2O + 14 NADP+ + Palmitoyl-ACP (n-C16:0ACP)  (cytosol)
   Genes: (WP_012170282.1 and WP_012172833.1 and WP_012172835.1 and WP_043879825.1) or (WP_012170282.1 and WP_012172833.1 and WP_012173162.1 and WP_043879825.1)

44. 3-hydroxy-myristoyl-ACP synthesis
   Dodecanoyl-ACP (n-C12:0ACP) + 2 H+ + Malonyl-[acyl-carrier protein] + NADPH => (R)-3-Hydroxytetradecanoyl-[acyl-carrier protein] + Acyl carrier protein + CO2 + NADP+  (cytosol)
   Genes: (WP_012172833.1 and WP_012172835.1) or (WP_012172833.1 and WP_012173162.1)

45. Beta-ketoacyl-ACP synthase (2), EC 2.3.1.180
   Acetyl-CoA + H+ + Malonyl-[acyl-carrier protein] => Acetoacetyl-ACP + CO2 + CoA  (cytosol)
   Genes: WP_012172835.1 or WP_043880257.1

46. Malonyl-ACP decarboxylase, EC 4.1.1.87
   H+ + Malonyl-[acyl-carrier protein] => Acetyl-ACP + CO2  (cytosol)
   Genes: WP_012172835.1 or WP_012173162.1 or WP_043880257.1

47. 3-hydroxyacyl-CoA dehydrogenase (3-oxododecanoyl-CoA), EC 1.1.1.35
   3-Oxododecanoyl-CoA + H+ + NADH <=> (S)-3-Hydroxydodecanoyl-CoA + NAD+  (cytosol)
   Genes: WP_012170864.1 or WP_012171497.1 or WP_012173183.1

48. 3-hydroxyacyl-CoA dehydrogenase (3-oxododecanoyl-CoA), EC 1.1.1.35
   (S)-3-Hydroxydodecanoyl-CoA + NAD+ => 3-Oxododecanoyl-CoA + H+ + NADH  (cytosol)
   Genes: WP_012169464.1 or WP_012169845.1

49. 3-hydroxyacyl-CoA dehydrogenase (3-oxotetradecanoyl-CoA), EC 1.1.1.35
   3-Oxotetradecanoyl-CoA + H+ + NADH <=> (S)-3-Hydroxytetradecanoyl-CoA + NAD+  (cytosol)
   Genes: WP_012170864.1 or WP_012171497.1 or WP_012173183.1

50. 3-hydroxyacyl-CoA dehydrogenase (3-oxotetradecanoyl-CoA), EC 1.1.1.35
   (S)-3-Hydroxytetradecanoyl-CoA + NAD+ => 3-Oxotetradecanoyl-CoA + H+ + NADH  (cytosol)
   Genes: WP_012169464.1 or WP_012169845.1

51. 3-hydroxyacyl-CoA dehydrogenase (3-oxooctadecanoyl-CoA), peroxisomal, EC 1.1.1.35
   3-Oxooctadecanoyl-CoA + H+ + NADH <=> (S)-3-Hydroxyoctadecanoyl-CoA + NAD+  (cytosol)
   Genes: WP_012170864.1 or WP_012173183.1

52. 3-hydroxyacyl-CoA dehydrogenase (3-oxooctadecanoyl-CoA), EC 1.1.1.35
   (S)-3-Hydroxyoctadecanoyl-CoA + NAD+ => 3-Oxooctadecanoyl-CoA + H+ + NADH  (cytosol)
   Genes: WP_012169845.1